# Nitrogen metabolism - Exiguobacterium sibiricum
KEGG pathway esi00910
Organism: Exiguobacterium sibiricum (Prokaryotes > Bacteria > Bacilli > Exiguobacterium)
The steps and any description are KEGG's general ones. This genome's genes are matched to them by orthology.
Class: Metabolism > Energy metabolism

The biological process of the nitrogen cycle is a complex interplay among different microorganisms catalyzing different reactions, where nitrogen is found in various oxidation states ranging from +5 in nitrate to -3 in ammonia. The core nitrogen cycle involves four reduction pathways and two oxidation pathways. Nitrogen fixation is the process of reducing atmospheric molecular nitrogen to ammonia, a biologically useful reduced form incorporated into amino acids and other vital compounds. The ability of fixing atmospheric nitrogen by the nitrogenase enzyme complex is present in restricted prokaryotes (diazotrophs). The other reduction pathways are assimilatory nitrate reduction and dissimilatory nitrate reduction both for conversion to ammonia, and denitrification. Denitrification is a respiration in which nitrate or nitrite is reduced as a terminal electron acceptor under low oxygen or anoxic conditions, producing gaseous nitrogen compounds (N2, NO and N2O) to the atmosphere. The two oxidation pathways are nitrification and anaerobic ammonium oxidation (anammox). Nitrification is the oxidation of ammonia (NH3) with oxygen into nitrite followed by the oxidation of nitrite into nitrate. The first step is performed by ammonia-oxidizing microorganisms (e.g., Nitrosomonas and Nitrosococcus) and the second step by nitrite-oxidizing microorganisms (e.g., Nitrobacter). Anammox is a biochemical process of oxidizing ammonium (NH4+) into dinitrogen gas (N2) using nitrite as an electron acceptor. It occurs in the anammoxosome, a membrane bound compartment inside the cytoplasm, of anammox bacteria (e.g., Planctomycetes).

Reactions:
  Ammonia => L-Glutamine. ATP + L-Glutamate + Ammonia <=> ADP + Orthophosphate + L-Glutamine (R00253, EC 6.3.1.2). Catalysed by glutamine synthetase: Exig_1083.
  L-Glutamate <=> Ammonia. L-Glutamate + NAD+ + H2O <=> 2-Oxoglutarate + Ammonia + NADH + H+ (R00243, EC 1.4.1.2). Catalysed by glutamate dehydrogenase: Exig_1813.
  L-Glutamate <=> Ammonia. L-Glutamate + NADP+ + H2O <=> 2-Oxoglutarate + Ammonia + NADPH + H+ (R00248, EC 1.4.1.13). Catalysed by glutamate synthase (NADPH) large chain: Exig_1724; glutamate synthase (NADPH) small chain: Exig_1723.
  L-Glutamine => L-Glutamate. 2 L-Glutamate + NADP+ <=> L-Glutamine + 2-Oxoglutarate + NADPH + H+ (R00114, EC 1.4.1.13). Catalysed by glutamate synthase (NADPH) large chain: Exig_1724; glutamate synthase (NADPH) small chain: Exig_1723.
  CO2 => HCO3-. HCO3- + H+ <=> CO2 + H2O (R10092, EC 4.2.1.1). Catalysed by carbonic anhydrase: Exig_1231; carbonic anhydrase: Exig_0400, Exig_0497.
